EMBL GEMs Amycolatopsis taiwanensis DSM 45107: Reactions with no subsystem
Organism: Amycolatopsis taiwanensis DSM 45107
24 reactions and 17 genes.

- Acetaldehyde + H+ + NADPH → Ethanol + NADP+ in the cytosol. Alcohol dehydrogenase (ethanol, NADP) (EC 1.1.1.71), encoded by WP_027940884.1.
- NAD+ + 1-Propanol ⇌ H+ + NADH + Propanal in the cytosol. Alcohol dehydrogenase (propanol) (EC 1.1.1.202), encoded by WP_043842410.1 or WP_052372575.1.
- Arsenate + Reduced thioredoxin → Arsenite + H2O + Oxidized thioredoxin in the cytosol. Arsenate reductase (thioredoxin) (EC 1.20.4.4), encoded by WP_027946621.1.
- H2 + 2 Ferredoxin (oxidized) 2[4Fe-4S] ⇌ 2 H+ + 2 Ferredoxin (reduced) 2[4Fe-4S] in the cytosol. ECHH 0, no gene assigned.
- (S)-3-Hydroxydodecanoyl-CoA ⇌ H2O + Trans Dodec 2 enoyl CoA in the cytosol. 3 hydroxyacyl CoA dehydratase  3 hydroxydodecanoyl CoA, encoded by WP_027940547.1 or WP_027947341.1.
- Reduced FMN + NADP+ → FMN + H+ + NADPH in the cytosol. NAD(P)H-flavin oxidoreductase (EC 1.5.1.39), encoded by WP_084143267.1.
- Acetoacetyl-CoA + H+ + NADH ⇌ NAD+ + S 3 Hydroxybutyryl CoA in the cytosol. 3 hydroxyacyl CoA dehydrogenase  acetoacetyl CoA, encoded by WP_084144041.1.
- S 3 Hydroxybutyryl CoA ⇌ Crotonoyl-CoA + H2O in the cytosol. 3 hydroxyacyl CoA dehydratase  3 hydroxybutanoyl CoA, encoded by WP_027940547.1 or WP_027947341.1.
- (S)-2-Acetolactate + H+ + NADPH → (R)-2,3-Dihydroxy-3-methylbutanoate + NADP+ in the cytosol. Acetohydroxy acid isomeroreductase (EC 1.1.1.86), encoded by WP_027946238.1.
- 3-Oxohexanoyl-CoA + CoA → Acetyl-CoA + Butanoyl-CoA in the cytosol. 3-ketoacyl-CoA thiolase (EC 2.3.1.9), encoded by WP_027941550.1 or WP_027943033.1.
- Acetoacetyl-CoA + Acetyl-CoA + H2O → CoA + H+ + Hydroxymethylglutaryl CoA in the cytosol. Hydroxymethylglutaryl CoA synthase (ir) (EC 2.3.3.10), no gene assigned.
- 3-Oxooctanoyl-CoA + CoA → Acetyl-CoA + Hexanoyl-CoA (n-C6:0CoA) in the cytosol. 3-ketoacyl-CoA thiolase (EC 2.3.1.9), encoded by WP_027941550.1 or WP_027943033.1.
- 3-Oxodecanoyl-CoA + CoA → Acetyl-CoA + Octanoyl-CoA (n-C8:0CoA) in the cytosol. 3-ketoacyl-CoA thiolase (EC 2.3.1.9), encoded by WP_027941550.1 or WP_027943033.1.
- 3-Oxododecanoyl-CoA + CoA → Acetyl-CoA + Decanoyl-CoA (n-C10:0CoA) in the cytosol. 3-ketoacyl-CoA thiolase (EC 2.3.1.9), encoded by WP_027941550.1 or WP_027943033.1.
- 3-Oxotetradecanoyl-CoA + CoA → Acetyl-CoA + Dodecanoyl-CoA (n-C12:0CoA) in the cytosol. 3-ketoacyl-CoA thiolase (EC 2.3.1.9), encoded by WP_027941550.1 or WP_027943033.1.
- 3-Oxohexadecanoyl-CoA + CoA → Acetyl-CoA + Tetradecanoyl-CoA (n-C14:0CoA) in the cytosol. 3-ketoacyl-CoA thiolase (EC 2.3.1.9), encoded by WP_027941550.1 or WP_027943033.1.
- H+ + NADH + O2 → Hydrogen peroxide + NAD+ in the cytosol. NADH oxidase (EC 1.6.3.3), encoded by WP_027944505.1 and WP_043842347.1.
- 3-Phospho-D-glycerate ⇌ D-Glycerate 2-phosphate in the cytosol. Phosphoglycerate mutase (EC 5.4.2.12), encoded by WP_027946466.1.
- D-Glucose 6-phosphate + H2O → D-Glucose + Phosphate in the cytosol. PPGKr (EC 3.1.3.9), encoded by WP_027947047.1.
- L-Cysteine + H+ + NADPH → L-Alanine + Hydrogen sulfide + NADP+ in the cytosol. Cysteine lyase (nadph), encoded by WP_084143320.1.
- 0.000215957 10-Formyltetrahydrofolate + 0.497466 L-Alanine + 0.000215957 S-Adenosyl-L-methionine + 0.286451 L-Arginine + 0.233442 L-Asparagine + 0.233442 L-Aspartate + 52.4155 ATP + 0.00504062 Calcium + 0.00504062 Chloride + 0.000557809 CoA + 9.68419e-05 Co2+ + 0.129292 CTP + 0.000686609 Cu2+ + 0.0886878 L-Cysteine + 0.0253397 DATP + 0.0261638 DCTP + 0.0261638 DGTP + 0.0253397 DTTP + 0.000215957 FAD + 0.00650293 Fe2+ + 0.00756142 Fe3+ + 0.254849 L-Glutamine + 0.254849 L-Glutamate + 0.59329 Glycine + 0.208303 GTP + 47.0666 H2O + 0.0917461 L-Histidine + 0.281354 L-Isoleucine + 0.189029 Potassium + 0.436303 L-Leucine + 0.332324 L-Lysine + 0.148832 L-Methionine + 0.00840103 Magnesium + 0.000215957 5,10-Methylenetetrahydrofolate + 0.000669178 Mn2+ + 9.68419e-05 Menaquinol 8 + 0.00177318 NAD+ + 0.000432883 NADP+ + 0.179414 L-Phenylalanine + 0.214074 L-Proline + 0.000215957 Pyridoxal 5'-phosphate + 0.000215957 Riboflavin + 0.208977 L-Serine + 0.004201 Sulfate + 0.000215957 5,6,7,8-Tetrahydrofolate + 0.000215957 Thiamine diphosphate + 0.245675 L-Threonine + 0.0550478 L-Tryptophan + 0.133541 L-Tyrosine + 0.0968419 Undecaprenyl-diphospho-N-acetylmuramoyl-(N-acetylglucosamine)-L-ala-D-glu-meso-2,6-diaminopimeloyl-D-ala-D-ala + 0.139553 UTP + 0.409798 L-Valine + 0.000330231 Zinc → 52.2462 ADP + 52.2462 H+ + 52.242 Phosphate + 0.749462 Diphosphate in the cytosol. Biomass reaction, no gene assigned.
- H2O + L Cystathionine → 2-Oxobutanoate + L-Cysteine + Ammonium in the cytosol. Cystathionine g lyase, encoded by WP_043840925.1.
- H2O + L Cystathionine → L-Homocysteine + Ammonium + Pyruvate in the cytosol. Cystathionine b lyase, encoded by WP_043840925.1.
- L-Homocysteine + L-Serine → H2O + L Cystathionine in the cytosol. Cystathionine b synthase, no gene assigned.

Genes: WP_027940884.1, WP_043842410.1, WP_052372575.1, WP_027946621.1, WP_084143320.1, WP_043840925.1, WP_027940547.1, WP_027947341.1, WP_084143267.1, WP_084144041.1, WP_027946238.1, WP_027941550.1, WP_027943033.1, WP_027944505.1, WP_043842347.1, WP_027946466.1, WP_027947047.1